# Chromatin organisation > DNA methylation > RNA-directed DNA methylation (RdDM) pathway > RNA polymerase-IV-positioning factor (SHH)

Organism: Zea mays
Source: MapMan bin assignment (PLAZA 5.0)

Genes assigned to this bin (4):
- LOC100192562 (uncharacterized LOC100192562)
- LOC100273133 (uncharacterized LOC100273133)
- LOC100279552 (uncharacterized LOC100279552)
- LOC103638385 (protein SAWADEE HOMEODOMAIN HOMOLOG 2)

Identifier: 12.5.1.7
Parent bin: Chromatin organisation > DNA methylation > RNA-directed DNA methylation (RdDM) pathway
